Organism: Homo sapiens

Predicted complexes listed under this subunit:
[this subunit], VPS9D1 [hu.MAP3]
MAT2A, [this subunit], MAT1A, MVK [Havugimana2012]

Subunit: IST1